Polyamine metabolism > spermidine biosynthesis
Brassica oleracea, MapMan bin assignment (PLAZA 5.0)

Identifier: 8.2
Parent bin: Polyamine metabolism
Child terms with annotated genes: Polyamine metabolism > spermidine biosynthesis > S-adenosyl methionine decarboxylase (11); Polyamine metabolism > spermidine biosynthesis > spermidine synthase (3); Polyamine metabolism > spermidine biosynthesis > spermine synthase (2); Polyamine metabolism > spermidine biosynthesis > thermospermine synthase (2)

Polyamine metabolism > spermidine biosynthesis > S-adenosyl methionine decarboxylase (11):
- BolC1t04606H
- BolC1t05902H
- BolC2t06925H
- BolC3t13369H
- BolC3t13547H
- BolC3t16272H
- BolC5t35080H
- BolC6t35314H
- BolC6t38460H
- BolC9t58629H
- BolC9t58954H

Polyamine metabolism > spermidine biosynthesis > spermidine synthase (3):
BolC5t30998H, BolC7t42547H, BolC8t49859H

Polyamine metabolism > spermidine biosynthesis > spermine synthase (2):
BolC2t08009H BolC9t57158H

Polyamine metabolism > spermidine biosynthesis > thermospermine synthase (2):
BolC2t06963H, BolC9t58528H
